cis-vaccenate biosynthesis

Organism: Zea mays NC350
Source: MaizeGDB_E2P2_NC350 E2P2 pathway table (computationally predicted pathway/genome database)

Identifier: PWY-5973
Synonyms: cis vaccenic acid acid biosynthesis
Pathway class: Unsaturated Fatty Acid Biosynthesis
Linked pathways: a palmitoleoyl-[acp] -> palmitoleate biosynthesis I (from (5Z)-dodec-5-enoate); a cis-vaccenoyl-[acp] -> CDP-diacylglycerol biosynthesis II
Evidence in the reference record: experimental

Summary (from the reference record of this pathway):
The only unsaturated fatty acids found in Escherichia coli, palmitoleate and cis-vaccenate, comprise about one-half the fatty acid content of the organism. The proportion of unsaturated fatty acids is known to increase in Escherichia coli with lower growth temperature, a phenomenon found in most organisms that provides a mechanism for adjusting the lipid phase transition of the membrane phospholipids to differing temperatures. β-ketoacyl-ACP synthase II is the only enzyme that can catalyze the conversion of palmitoleate to cis-vaccenate, and is believed to play a major role in the thermal regulation of fatty acid composition of the membrane phospholipids of Escherichia coli [PMID 6988423]. β-ketoacyl-ACP synthase II is one of three β-ketoacyl-ACP synthases (KAS) in Escherichia coli: β-ketoacyl-ACP synthase I, β-ketoacyl-ACP synthase II and β-ketoacyl-ACP synthase III, encoded by fabB, fabF and fabH, respectively. It has been shown that β-ketoacyl-ACP synthase II is more active at low temperatures (relative to the overall rate of fatty acid synthesis) than at high temperatures [PMID 7002930]. This relative increase results in the production of cis-vaccenate rather than palmitoleate. Furthermore, because the former (but not the later) can be incorporated into both positions of sn-glycerol 3-phosphate, the synthesis of diunsaturated phospholipids occurs and the thermotrophic phase transition of the membrane phospholipids is lowered [PMID 6988423]. Some plant species such as Asclepias syriaca and Dolichandra unguis-cati (Doxantha unguis-cati L.) produce relatively high levels of palmitoleate and cis-vaccenate in their seed oils. The plastidal synthesis of cis-vaccenate from palmitoleate via KASII is thought to be similar to that of the Escherichia coli pathway (in [PMID 20943853]). KAS II enzymes (EC 2.3.1.179) have been characterized in Brassica napus [PMID 11442062] and Spinacia oleracea [PMID 6756317], and a NADH-dependent enoyl-ACP reductase (EC 1.3.1.9) has been characterized in these and several other plant species [PMID 6756317, 1912503, 7075600, 7125663].

Steps:
1. a palmitoleoyl-[acp] + a malonyl-[acp] + H+ => an (11Z)-3-oxooctadec-11-enoyl-[acp] + CO2 + a soluble [acyl-carrier protein] (EC 2.3.1.179; 2.3.1.179-RXN)
   enzyme: beta-ketoacyl-[acyl-carrier-protein] synthase II, encoded by Zm00036ab112710, Zm00036ab337680, Zm00036ab403370
2. an (11Z)-3-oxooctadec-11-enoyl-[acp] + NADPH + H+ => a (3R,11Z)-3-hydroxyoctadec-11-enoyl-[acp] + NADP+ (EC 1.1.1.100; RXN-9556)
   enzyme: 3-oxoacyl-[acyl-carrier-protein] reductase, encoded by Zm00036ab036080, Zm00036ab088710, Zm00036ab134770, Zm00036ab170010, Zm00036ab187650, Zm00036ab247540, Zm00036ab249910, Zm00036ab397850, Zm00036ab433690
3. a (3R,11Z)-3-hydroxyoctadec-11-enoyl-[acp] => a (2E,11Z)-octadeca-2,11-dienoyl-[acp] + H2O (EC 4.2.1.59; RXN-9557)
   enzyme: 3-hydroxyacyl-[acyl-carrier-protein] dehydratase, encoded by Zm00036ab176470, Zm00036ab290550, Zm00036ab359210
4. a (2E,11Z)-octadeca-2,11-dienoyl-[acp] + NADH + H+ => a cis-vaccenoyl-[acp] + NAD+ (EC 1.3.1.9; RXN-9558)
   enzyme: enoyl-[acyl-carrier-protein] reductase (NADH), encoded by Zm00036ab028750, Zm00036ab034520, Zm00036ab053500, Zm00036ab181920, Zm00036ab318250
5. a cis-vaccenoyl-[acp] + H2O => cis-vaccenate + a soluble [acyl-carrier protein] + H+ (EC 3.1.2.14; RXN-9555; location: periplasm (sensu Gram-negative Bacteria), cytosol)
   enzyme: oleoyl-[acyl-carrier-protein] hydrolase, encoded by Zm00036ab023660, Zm00036ab097750, Zm00036ab105450, Zm00036ab279070, Zm00036ab285770, Zm00036ab327580, Zm00036ab388390, Zm00036ab396450, Zm00036ab445810

Genes (29): Zm00036ab112710, Zm00036ab337680, Zm00036ab403370, Zm00036ab036080, Zm00036ab088710, Zm00036ab134770, Zm00036ab170010, Zm00036ab187650, Zm00036ab247540, Zm00036ab249910, Zm00036ab397850, Zm00036ab433690, Zm00036ab176470, Zm00036ab290550, Zm00036ab359210, Zm00036ab028750, Zm00036ab034520, Zm00036ab053500, Zm00036ab181920, Zm00036ab318250, Zm00036ab023660, Zm00036ab097750, Zm00036ab105450, Zm00036ab279070, Zm00036ab285770, Zm00036ab327580, Zm00036ab388390, Zm00036ab396450, Zm00036ab445810
